Organism: Edaphosphingomonas haloaromaticamans. Proteins placed by automatic annotation (unreviewed entries).

Member: 4-hydroxybenzoate polyprenyltransferase (EC 2.5.1.39). Genes: ubiA (BHE75_00414, A0A1S1HAV2)
  all-trans-octaprenyl diphosphate + 4-hydroxybenzoate = 4-hydroxy-3-(all-trans-octaprenyl)benzoate + diphosphate [RHEA:27782]
Member: 2-methoxy-6-polyprenyl-1,4-benzoquinol methylase (EC 2.1.1.201); demethylmenaquinone methyltransferase (EC 2.1.1.163). Genes: ubiE_1 (BHE75_01180, A0A1S1HAN6)
  a 2-methoxy-6-(all-trans-polyprenyl)benzene-1,4-diol + S-adenosyl-L-methionine = a 5-methoxy-2-methyl-3-(all-trans-polyprenyl)benzene-1,4-diol + S-adenosyl-L-homocysteine + H(+) [RHEA:28286]
  a 2-demethylmenaquinol + S-adenosyl-L-methionine = a menaquinol + S-adenosyl-L-homocysteine + H(+) [RHEA:42640]
Member: 3-demethylubiquinol 3-O-methyltransferase (EC 2.1.1.64); 2-polyprenyl-6-hydroxyphenol methylase (EC 2.1.1.222). Genes: ubiG (BHE75_01752, A0A1S1HEV7)
  a 3-demethylubiquinol + S-adenosyl-L-methionine = a ubiquinol + S-adenosyl-L-homocysteine + H(+) [RHEA:44380]
  a 3-(all-trans-polyprenyl)benzene-1,2-diol + S-adenosyl-L-methionine = a 2-methoxy-6-(all-trans-polyprenyl)phenol + S-adenosyl-L-homocysteine + H(+) [RHEA:31411]
Member: 3-demethoxyubiquinol 3-hydroxylase (EC 1.14.99.60). Genes: coq7 (BHE75_03051, A0A1S1HHY3)
  a 5-methoxy-2-methyl-3-(all-trans-polyprenyl)benzene-1,4-diol + AH2 + O2 = a 3-demethylubiquinol + A + H2O [RHEA:50908]
Other members. Genes: ubiB (BHE75_01179, A0A1S1HC80), ubiH (BHE75_04244, A0A1S1HPD5)

Pathway: ubiquinone biosynthesis (cofactor biosynthesis) in Edaphosphingomonas haloaromaticamans.
